One subsystem of phaeogem Undaria pinnatifida, a genome-scale metabolic model of Undaria pinnatifida: 4 reactions and 33 genes.

- 3-methylbut-3-en-1-yl diphosphate <-> prenyl diphosphate in the cytosol. Isopentenyl-diphosphate delta3-delta2-isomerase, encoded by (UNPIN0007CG0270) or (UNPIN0888CG0030).
- prenyl diphosphate + 3-methylbut-3-en-1-yl diphosphate -> geranyl diphosphate + diphosphate in the cytosol. Dimethylallyl-diphosphate:isopentenyl-diphosphate, encoded by (UNPIN0001CG1430) or (UNPIN0007CG0270) or (UNPIN0126CG0150) or (UNPIN0028CG0230) or (UNPIN0840CG0130) or (UNPIN1905CG0010 and UNPIN2997CG0020) or (UNPIN0963CG0050 and UNPIN1520CG0040 and UNPIN3764CG0010) or (UNPIN0020CG0610 and UNPIN0020CG0600) or (UNPIN1160CG0030 and UNPIN1691CG0020) or (UNPIN0087CG0300) or (UNPIN0008CG0090) or (UNPIN0575CG0030) or (UNPIN0253CG0120) or (UNPIN0471CG0150) or (UNPIN0190CG0020) or (UNPIN0020CG0610) or (UNPIN0121CG0040) or (UNPIN0963CG0050 and UNPIN1520CG0040) or (UNPIN1646CG0040) or (UNPIN0385CG0040) or (UNPIN3764CG0010) or (UNPIN0134CG0340) or (UNPIN0288CG0090) or (UNPIN0093CG0120) or (UNPIN2661CG0030 and UNPIN0118CG0390) or (UNPIN0024CG0640) or (UNPIN0031CG0050) or (UNPIN0815CG0070) or (UNPIN0020CG0600) or (UNPIN0685CG0060).
- geranyl diphosphate + 3-methylbut-3-en-1-yl diphosphate -> diphosphate + (2Z,6E)-farnesyl diphosphate in the cytosol. Z-farnesyl diphosphate synthase, encoded by UNPIN0028CG0230.
- (2Z,6E)-farnesyl diphosphate + 7 3-methylbut-3-en-1-yl diphosphate -> mono-trans,octa-cis-decaprenyl diphosphate + 7 diphosphate in the cytosol. (2Z,6E)-farnesyl-diphosphate:isopentenyl-diphosphate farnesylcistransferase (adding 7 isopentenyl units), encoded by UNPIN0028CG0230.

Genes: UNPIN0028CG0230, UNPIN0001CG1430, UNPIN0007CG0270, UNPIN0126CG0150, UNPIN0840CG0130, UNPIN1905CG0010, UNPIN2997CG0020, UNPIN0963CG0050, UNPIN1520CG0040, UNPIN3764CG0010, UNPIN0020CG0610, UNPIN0020CG0600, UNPIN1160CG0030, UNPIN1691CG0020, UNPIN0087CG0300, UNPIN0008CG0090, UNPIN0575CG0030, UNPIN0253CG0120, UNPIN0471CG0150, UNPIN0190CG0020, UNPIN0121CG0040, UNPIN1646CG0040, UNPIN0385CG0040, UNPIN0134CG0340, UNPIN0288CG0090, UNPIN0093CG0120, UNPIN2661CG0030, UNPIN0118CG0390, UNPIN0024CG0640, UNPIN0031CG0050, UNPIN0815CG0070, UNPIN0685CG0060, UNPIN0888CG0030

Subsystem: mono-trans, poly-cis decaprenyl phosphate biosynthesis